L-cysteine biosynthesis in Morganella morganii subsp. morganii KT

Class: Amino-acid biosynthesis. Proteins placed by automatic annotation (unreviewed entries).

Sub-pathway: L-cysteine from L-serine
Step 1 of 2: serine O-acetyltransferase (EC 2.3.1.30). Genes: MU9_553 (J7SKH9)
  L-serine + acetyl-CoA = O-acetyl-L-serine + CoA [RHEA:24560]
Step 2 of 2: cysteine synthase (EC 2.5.1.47). Genes: MU9_2870 (J7U3B2), MU9_1728 (M1S8E6)
  O-acetyl-L-serine + hydrogen sulfide = L-cysteine + acetate [RHEA:14829]
